Organism: Luteimonas yindakuii. Proteins placed by automatic annotation (unreviewed entries).

Sub-pathway: thiamine phosphate from 4-amino-2-methyl-5-diphosphomethylpyrimidine and 4-methyl-5-(2-phosphoethyl)-thiazole
Step 1 of 1: thiamine phosphate synthase (EC 2.5.1.3). Genes: thiE (E4582_10875, A0A4Z1QZR1)
  2-(2-carboxy-4-methylthiazol-5-yl)ethyl phosphate + 4-amino-2-methyl-5-(diphosphooxymethyl)pyrimidine + 2 H(+) = thiamine phosphate + CO2 + diphosphate [RHEA:47848]
  2-[(2R,5Z)-2-carboxy-4-methylthiazol-5(2H)-ylidene]ethyl phosphate + 4-amino-2-methyl-5-(diphosphooxymethyl)pyrimidine + 2 H(+) = thiamine phosphate + CO2 + diphosphate [RHEA:47844]
  4-methyl-5-(2-phosphooxyethyl)-thiazole + 4-amino-2-methyl-5-(diphosphooxymethyl)pyrimidine + H(+) = thiamine phosphate + diphosphate [RHEA:22328]

Sub-pathway: thiamine diphosphate from thiamine phosphate
Step 1 of 1: thiamine-phosphate kinase (EC 2.7.4.16). Genes: thiL (E4582_08610, A0A4Z1R593)
  thiamine phosphate + ATP = thiamine diphosphate + ADP [RHEA:15913]

Not placed at a step:
Member: phosphomethylpyrimidine synthase (EC 4.1.99.17). Genes: thiC (E4582_12165, A0A4Z1RFU6)
  5-amino-1-(5-phospho-beta-D-ribosyl)imidazole + S-adenosyl-L-methionine = 4-amino-2-methyl-5-(phosphooxymethyl)pyrimidine + CO + 5'-deoxyadenosine + formate + L-methionine + 3 H(+) [RHEA:24840]
Member: thiazole synthase (EC 2.8.1.10). Genes: thiG (E4582_00360, A0A4Z1R1I8)
  [ThiS sulfur-carrier protein]-C-terminal-Gly-aminoethanethioate + 2-iminoacetate + 1-deoxy-D-xylulose 5-phosphate = [ThiS sulfur-carrier protein]-C-terminal Gly-Gly + 2-[(2R,5Z)-2-carboxy-4-methylthiazol-5(2H)-ylidene]ethyl phosphate + 2 H2O + H(+) [RHEA:26297]
Other members. Genes: thiD (E4582_01710, A0A4Z1R3X9)

Pathway: thiamine diphosphate biosynthesis (cofactor biosynthesis) in Luteimonas yindakuii.
